Aminosugar metabolism in Fusobacterium massiliense DSM 103085
Subsystem of AGORA2 Fusobacterium massiliense DSM 103085, a genome-scale metabolic model of Fusobacterium massiliense DSM 103085, version 2.01. It holds 7 reactions and 9 genes.

- N-acetyl-D-glucosamine 6-phosphate(2-) + H2O → Acetate + D-Glucosamine 6-phosphate in the cytosol. N-Acetylglucosamine-6-Phosphate Deacetylase (EC 3.5.1.25), encoded by BQ2505_RS05145. Rhea 22939; KEGG R02059; MetaNetX MNXR95528.
- D-Glucosamine 6-phosphate + H2O → D-Fructose 6-phosphate + Ammonium in the cytosol. Glucosamine-6-Phosphate Deaminase (EC 3.5.99.6), encoded by BQ2505_RS04555. Rhea 12175; KEGG R00765; MetaNetX MNXR99905.
- D-Fructose 6-phosphate + L-glutamine → D-Glucosamine 6-phosphate + L-glutamate in the cytosol. Glutamine-Fructose-6-Phosphate Transaminase (EC 2.6.1.16), encoded by BQ2505_RS00475. MetaNetX MNXR100107.
- N-Acetyl-D-galactosamine 6-phosphate + H2O → Acetate + D-galactosamine-6-phosphate in the cytosol. N-acetylgalactosamine-6-phosphate amidohydrolase (EC 3.5.1.25), encoded by BQ2505_RS05145.
- N-Acetyl-D-glucosamine 1-phosphate + H+ + UTP → Diphosphate + UDP-N-acetyl-alpha-D-glucosamine(2-) in the cytosol. UDP-N-Acetylglucosamine Diphosphorylase (EC 2.7.7.23), encoded by BQ2505_RS00835 and BQ2505_RS00835. MetaNetX MNXR105033.
- (R)-3-Hydroxytetradecanoyl-[acyl-carrier protein] + UDP-N-acetyl-alpha-D-glucosamine(2-) ⇌ acyl carrier protein + UDP-3-O-(3-hydroxytetradecanoyl)-N-acetylglucosamine in the cytosol. UDP-N-acetylglucosamine acyltransferase (EC 2.3.1.129), encoded by BQ2505_RS06245 or (BQ2505_RS00160 or BQ2505_RS06180 or BQ2505_RS06380). MetaNetX MNXR38095.
- Phosphoenolpyruvate + UDP-N-acetyl-alpha-D-glucosamine(2-) ⇌ phosphate + UDP-N-acetyl-3-O-(1-carboxyvinyl)-D-glucosamine in the cytosol. UDP-N-acetylglucosamine 1-carboxyvinyltransferase (EC 2.5.1.7), encoded by BQ2505_RS00875. MetaNetX MNXR55980.